A KEGG organism pathway
Organism: Trichechus manatus latirostris (Florida manatee) (Eukaryotes > Animals > Mammals > other Eutheria)
The steps and any description are KEGG's general ones. This genome's genes are matched to them by orthology.

## Genes
CDK7 (101346727): cyclin-dependent kinase 7 isoform X1 [K02202; EC 2.7.11.22, 2.7.11.23]
POLE (101346520): DNA polymerase epsilon subunit 1 [K02324; EC 2.7.7.7]
POLE2 (101345943): DNA polymerase epsilon subunit 2 [K02325; EC 2.7.7.7]
POLE3 (101358563): DNA polymerase epsilon subunit 3 [K02326; EC 2.7.7.7]
POLD1 (101340916): DNA polymerase delta subunit 1 [K02327; EC 2.7.7.7]
POLD2 (101346337): DNA polymerase delta subunit 2 [K02328]
POLR2A (101354753): DNA-directed RNA polymerase II subunit RPB1 [K03006; EC 2.7.7.6]
POLR2L (101345422): DNA-directed RNA polymerases I, II, and III subunit RPABC5 [K03007]
POLR2J (101347535): DNA-directed RNA polymerase II subunit RPB11 [K03008]
POLR2K (101353977): DNA-directed RNA polymerases I, II, and III subunit RPABC4 [K03009]
POLR2B (101344562): DNA-directed RNA polymerase II subunit RPB2 [K03010; EC 2.7.7.6]
POLR2C (101352088): DNA-directed RNA polymerase II subunit RPB3 [K03011]
POLR2D (101351631): DNA-directed RNA polymerase II subunit RPB4 [K03012]
POLR2E (101355270): DNA-directed RNA polymerases I, II, and III subunit RPABC1 [K03013]
POLR2F (101360397): DNA-directed RNA polymerases I, II, and III subunit RPABC2 [K03014]
POLR2G (101340745): DNA-directed RNA polymerase II subunit RPB7 [K03015]
POLR2H (101356817): DNA-directed RNA polymerases I, II, and III subunit RPABC3 [K03016]
POLR2I (101340801): DNA-directed RNA polymerase II subunit RPB9 [K03017]
GTF2H1 (101361658): transcription initiation factor TFIIH subunit 1 [K03141]
GTF2H2C (101344622): transcription initiation factor TFIIH subunit 2 [K03142]
GTF2H3 (101341514): transcription initiation factor TFIIH subunit 3 [K03143]
GTF2H4 (101343306): transcription initiation factor TFIIH subunit 4 [K03144]
POLD3 (101358601): DNA polymerase delta subunit 3 [K03504]
POLD4 (101345566): DNA polymerase delta subunit 4 [K03505]
POLE4 (101342043): DNA polymerase epsilon subunit 4 [K03506; EC 2.7.7.7]
RBX1 (101349359): E3 ubiquitin-protein ligase RBX1 isoform X1 [K03868; EC 2.3.2.32]
PCNA (101349720): proliferating cell nuclear antigen [K04802]
RPA1 (101348346): replication protein A 70 kDa DNA-binding subunit isoform X1 [K07466]
DDB2 (101349998): DNA damage-binding protein 2 [K10140]
ERCC8 (101343684): DNA excision repair protein ERCC-8 [K10570]
CUL4A (101343799): cullin-4A isoform X1 [K10609]
CUL4B (101343964): cullin-4B isoform X2 [K10609]
DDB1 (101350156): DNA damage-binding protein 1 [K10610]
RPA2 (101359549): replication factor A2 [K10739]
RPA3 (101357077): replication factor A3 [K10740]
RPA4 (101361689): replication factor A4 [K10741]
LIG1 (101344141): DNA ligase 1 [K10747; EC 6.5.1.1, 6.5.1.6, 6.5.1.7]
RFC1 (101361544): replication factor C subunit 1 [K10754]
RFC5 (101341487): replication factor C subunit 5 [K10756]
XPC (101341116): xeroderma pigmentosum group C-complementing protein [K10838]
RAD23B (101349937): UV excision repair protein RAD23 homolog B [K10839]
RAD23A (101354050): UV excision repair protein RAD23 homolog A isoform X2 [K10839]
CETN2 (101357265): centrin-2 [K10840]
ERCC6 (101342040): DNA excision repair protein ERCC-6 [K10841]
MNAT1 (101346196): CDK-activating kinase assembly factor MAT1 [K10842]
ERCC3 (101349322): DNA excision repair protein ERCC-3 [K10843; EC 5.6.2.4]
ERCC2 (101354098): DNA excision repair protein ERCC-2 [K10844; EC 5.6.2.3]
ERCC5 (101342272): DNA excision repair protein ERCC-5 [K10846]
XPA (101353796): DNA-repair protein complementing XP-A cells [K10847]
ERCC4 (101359440): DNA excision repair protein ERCC-4 [K10848; EC 3.1.-.-]
ERCC1 (101354771): DNA excision repair protein ERCC-1 [K10849]
POLR2M (101345622): DNA-directed RNA polymerase II subunit GRINL1A [K21987]
UVSSA (101350912): UV-stimulated scaffold protein A [K23720]

Name of this pathway: Nucleotide excision repair - Trichechus manatus latirostris (Florida manatee)
KEGG pathway tmu03420
Class: Genetic Information Processing > Replication and repair
